One subsystem of EMBL GEMs Kribbella flavida DSM 17836, a genome-scale metabolic model of Kribbella flavida DSM 17836: 7 reactions and 7 genes.
The model file names no subsystems; reactions are grouped by the subsystem or pathway that their identifiers have in BiGG, VMH, KEGG or MetaCyc, so a group may be only a fragment of its pathway.

1. BMNMSHS
   Mycothiol (reduced) + Bimane => 2 H+ + Bimane conjugated mycothiol (mtb)  (cytosol)

2. Cys-1D-myo-inositol 2-deoxy-D-glucopyranoside synthase
   ATP + L-Cysteine + 1D-myo-inositol 2-deoxy-D-glucopyranoside => AMP + 2 H+ + Diphosphate + Cys-1D-myo-inositol 2-deoxy-D-glucopyranoside  (cytosol)
   Genes: WP_012921413.1

3. Formyl coa hydrolase, EC 3.1.2.10
   Formyl-CoA + H2O => CoA + Formate + H+  (cytosol)
   Genes: WP_012921008.1

4. MYCTR
   NADP+ + 2 Mycothiol (reduced) <=> H+ + NADPH + Mycothiol (oxidized - dimer)  (cytosol)
   Genes: WP_012923469.1

5. MYCTR2
   Oxidized glutathione + 2 Mycothiol (reduced) <=> 2 Reduced glutathione + Mycothiol (oxidized - dimer)  (cytosol)
   Genes: WP_012923469.1

6. Peroxidase (multiple substrates), EC 1.11.1.7
   Hydrogen peroxide + Methanol => Formaldehyde + 2 H2O  (cytosol)
   Genes: WP_012920061.1

7. Aldehyde dehydrogenase  formaldehyde  NAD, EC 1.2.1.46
   Formaldehyde + H2O + NAD+ => Formate + 2 H+ + NADH  (cytosol)
   Genes: WP_012920084.1 or WP_012921775.1 or WP_012924388.1

Subsystem: Redox Metabolism